Pathway: Styrene degradation - Mycolicibacter heraklionensis
KEGG pathway mher00643
Organism: Mycolicibacter heraklionensis (Prokaryotes > Bacteria > Actinomycetota > Mycolicibacter)
The steps and any description are KEGG's general ones. This genome's genes are matched to them by orthology.
Class: Metabolism > Xenobiotics biodegradation and metabolism

Reactions
* Homogentisate => 4-Maleylacetoacetate. Homogentisate + Oxygen <=> 4-Maleylacetoacetate (R02519, EC 1.13.11.5). Catalysed by homogentisate 1,2-dioxygenase: K3U94_16220.
* Acrylamide => Acrylic acid. Acrylic acid + Ammonia <=> Acrylamide + H2O (R05551, EC 3.5.1.4). Catalysed by amidase: K3U94_01160, K3U94_02820, K3U94_08595, K3U94_14850.
* Phenylacetaldehyde => Phenylacetic acid. Phenylacetaldehyde + NAD+ + H2O <=> Phenylacetic acid + NADH + H+ (R02536, EC 1.2.1.39). Catalysed by phenylacetaldehyde dehydrogenase: K3U94_19850.
* 2-Phenylacetamide => Phenylacetic acid. 2-Phenylacetamide + H2O <=> Phenylacetic acid + Ammonia (R02540, EC 3.5.1.4). Catalysed by amidase: K3U94_01160, K3U94_02820, K3U94_08595, K3U94_14850.
